Organism: Alkalibacterium pelagium. Proteins placed by automatic annotation (unreviewed entries).

Member: N-acetylmuramic acid 6-phosphate etherase (EC 4.2.1.126). Genes: murQ (SAMN04488099_107111, A0A1H7KI47)
  N-acetyl-D-muramate 6-phosphate + H2O = N-acetyl-D-glucosamine 6-phosphate + (R)-lactate [RHEA:26410]

Pathway: N-acetylmuramate degradation (amino-sugar metabolism) in Alkalibacterium pelagium.
